Thiamine metabolism - Halomonas piscis
KEGG pathway hpis00730
Organism: Halomonas piscis (Prokaryotes > Bacteria > other Gammaproteobacteria > Halomonas)
Genes are placed on KEGG's reference pathway by orthology. The organism may not use every step.
Class: Metabolism > Metabolism of cofactors and vitamins

[Thiamine salvage pathway, HMP/HET => TMP (module M00899, complete in this genome)]
(1) 5-(2-Hydroxyethyl)-4-methylthiazole => 4-Methyl-5-(2-phosphooxyethyl)thiazole. ATP + 5-(2-Hydroxyethyl)-4-methylthiazole <=> ADP + 4-Methyl-5-(2-phosphooxyethyl)thiazole (R04448, EC 2.7.1.50). Catalysed by hydroxyethylthiazole kinase: thiM (P1P91_02400).
(2) New starting compound: 4-Amino-5-hydroxymethyl-2-methylpyrimidine => 4-Amino-2-methyl-5-(phosphooxymethyl)pyrimidine. ATP + 4-Amino-5-hydroxymethyl-2-methylpyrimidine <=> ADP + 4-Amino-2-methyl-5-(phosphooxymethyl)pyrimidine (R03471, EC 2.7.1.49). Catalysed by hydroxymethylpyrimidine/phosphomethylpyrimidine kinase: P1P91_00540, thiD (P1P91_01725).
(3) 4-Amino-2-methyl-5-(phosphooxymethyl)pyrimidine => 4-Amino-5-hydroxymethyl-2-methylpyrimidine diphosphate. ATP + 4-Amino-2-methyl-5-(phosphooxymethyl)pyrimidine <=> ADP + 4-Amino-5-hydroxymethyl-2-methylpyrimidine diphosphate (R04509, EC 2.7.4.7). Catalysed by hydroxymethylpyrimidine/phosphomethylpyrimidine kinase: P1P91_00540, thiD.
(4) 4-Amino-5-hydroxymethyl-2-methylpyrimidine diphosphate + 4-Methyl-5-(2-phosphooxyethyl)thiazole => Thiamin monophosphate. 4-Amino-5-hydroxymethyl-2-methylpyrimidine diphosphate + 4-Methyl-5-(2-phosphooxyethyl)thiazole <=> Diphosphate + Thiamin monophosphate (R03223, EC 2.5.1.3). Catalysed by thiamine-phosphate pyrophosphorylase: thiE (P1P91_02395).

[Thiamine biosynthesis, archaea, AIR (+ NAD+) => TMP/TPP (module M00896, partly present)]
(1) Glycine + NAD+ => ADP-5-ethyl-4-methylthiazole-2-carboxylate. Reaction R12026. No gene is listed for this step.
(2) ADP-5-ethyl-4-methylthiazole-2-carboxylate => 2-(2-Carboxy-4-methylthiazol-5-yl)ethyl phosphate. Reaction R10711. No gene is listed for this step.
(3) New starting compound: Aminoimidazole ribotide => 4-Amino-2-methyl-5-(phosphooxymethyl)pyrimidine. Reaction R03472. No gene is listed for this step.
(4) 4-Amino-2-methyl-5-(phosphooxymethyl)pyrimidine => 4-Amino-5-hydroxymethyl-2-methylpyrimidine diphosphate. Reaction R04509 (P1P91_00540, thiD), as in step 3 of module M00899.
(5) 4-Amino-5-hydroxymethyl-2-methylpyrimidine diphosphate + 2-(2-Carboxy-4-methylthiazol-5-yl)ethyl phosphate => Thiamin monophosphate. 4-Amino-5-hydroxymethyl-2-methylpyrimidine diphosphate + 2-(2-Carboxy-4-methylthiazol-5-yl)ethyl phosphate <=> Thiamin monophosphate + Diphosphate + CO2 (R10712, EC 2.5.1.3). Catalysed by thiamine-phosphate pyrophosphorylase: thiE.
(6) Thiamin monophosphate => Thiamin diphosphate. ATP + Thiamin monophosphate <=> ADP + Thiamin diphosphate (R00617, EC 2.7.4.16). Catalysed by thiamine-monophosphate kinase: thiL (P1P91_06120).

[Further reactions]
- 1-Deoxy-D-xylulose 5-phosphate + Iminoglycine + Thiocarboxy-[sulfur-carrier protein] => 2-[(2R,5Z)-2-Carboxy-4-methylthiazol-5(2H)-ylidene]ethyl phosphate. 1-Deoxy-D-xylulose 5-phosphate + Iminoglycine + Thiocarboxy-[sulfur-carrier protein] <=> 2-[(2R,5Z)-2-Carboxy-4-methylthiazol-5(2H)-ylidene]ethyl phosphate + Sulfur-carrier protein + 2 H2O (R10247, EC 2.8.1.10). Catalysed by thiazole synthase: P1P91_01785.
- Thiamin monophosphate => Thiamine. Thiamin monophosphate + H2O <=> Thiamine + Orthophosphate (R02135, EC 3.1.3.100). Catalysed by ribosome biogenesis GTPase / thiamine phosphate phosphatase: rsgA (P1P91_06680).
- Thiamin diphosphate => Thiamin monophosphate. Thiamin diphosphate + H2O <=> Thiamin monophosphate + Orthophosphate (R00615, EC 3.6.1.-). Catalysed by ribosome biogenesis GTPase / thiamine phosphate phosphatase: rsgA.
- Thiamin diphosphate => Thiamin triphosphate. Thiamin diphosphate + ADP <=> Thiamin triphosphate + AMP (R11319, EC 2.7.4.3). Catalysed by adenylate kinase: adk (P1P91_12580).
- Thiamine => 4-Amino-5-hydroxymethyl-2-methylpyrimidine + 5-(2-Hydroxyethyl)-4-methylthiazole. Thiamine + H2O <=> 4-Amino-5-hydroxymethyl-2-methylpyrimidine + 5-(2-Hydroxyethyl)-4-methylthiazole + H+ (R02133, EC 3.5.99.2). Catalysed by thiaminase (transcriptional activator TenA): tenA (P1P91_03210).
- 4-Amino-5-aminomethyl-2-methylpyrimidine => 4-Amino-5-hydroxymethyl-2-methylpyrimidine. 4-Amino-5-aminomethyl-2-methylpyrimidine + H2O <=> 4-Amino-5-hydroxymethyl-2-methylpyrimidine + Ammonia (R09993, EC 3.5.99.2). Catalysed by thiaminase (transcriptional activator TenA): tenA.
- D-Glyceraldehyde 3-phosphate + Pyruvate => 1-Deoxy-D-xylulose 5-phosphate. Pyruvate + D-Glyceraldehyde 3-phosphate <=> 1-Deoxy-D-xylulose 5-phosphate + CO2 (R05636, EC 2.2.1.7). Catalysed by 1-deoxy-D-xylulose-5-phosphate synthase: dxs (P1P91_01890).
- [Enzyme]-cysteine + L-Cysteine => [Enzyme]-S-sulfanylcysteine. [Enzyme]-cysteine + L-Cysteine <=> [Enzyme]-S-sulfanylcysteine + L-Alanine (R07460, EC 2.8.1.7). Catalysed by cysteine desulfurase: P1P91_04130.

[Modules complete in this genome]
- Thiamine salvage pathway, HMP/HET => TMP (M00899)
